A KEGG organism pathway
Organism: Novosphingobium humi (Prokaryotes > Bacteria > Alphaproteobacteria > Novosphingobium)
Projected from a reference pathway through KEGG orthologs, so not all of it need apply to this organism.
Only part of this genome's gene assignments is listed here.

## Reaction sequence 1 (genes listed for only part of it)
(1) Nitrate => Nitrite. Reaction R00791 or R00794 or R00796 or R00798.
(2) Nitrite => Ammonia. Ammonia + 3 NAD+ + 2 H2O <=> Nitrite + 3 NADH + 3 H+ (R00787, EC 1.7.1.4). Catalysed by nitrite reductase [NAD(P)H] small subunit: nirD (PQ457_07740); nitrite reductase [NAD(P)H] large subunit: nirB (PQ457_07745). Alternatively: Ammonia + 3 NADP+ + 2 H2O <=> Nitrite + 3 NADPH + 3 H+ (R00789, EC 1.7.1.4). Catalysed by nitrite reductase [NAD(P)H] small subunit: nirD; nitrite reductase [NAD(P)H] large subunit: nirB.

## Further reactions
  Ammonia => L-Glutamine. ATP + L-Glutamate + Ammonia <=> ADP + Orthophosphate + L-Glutamine (R00253, EC 6.3.1.2). Catalysed by glutamine synthetase: glnA (PQ457_02740).
  L-Glutamate <=> Ammonia. L-Glutamate + NAD+ + H2O <=> 2-Oxoglutarate + Ammonia + NADH + H+ (R00243, EC 1.4.1.2). Catalysed by glutamate dehydrogenase: PQ457_00465.
  L-Glutamate <=> Ammonia. L-Glutamate + NADP+ + H2O <=> 2-Oxoglutarate + Ammonia + NADPH + H+ (R00248, EC 1.4.1.13). Catalysed by glutamate synthase (NADPH) large chain: gltB (PQ457_15160); glutamate synthase (NADPH) small chain: PQ457_15165.
  L-Glutamine => L-Glutamate. 2 L-Glutamate + NADP+ <=> L-Glutamine + 2-Oxoglutarate + NADPH + H+ (R00114, EC 1.4.1.13). Catalysed by glutamate synthase (NADPH) large chain: gltB; glutamate synthase (NADPH) small chain: PQ457_15165.
  CO2 => HCO3-. HCO3- + H+ <=> CO2 + H2O (R10092, EC 4.2.1.1). Catalysed by carbonic anhydrase: PQ457_07575, PQ457_09235, PQ457_19950.
  HCO3- + Cyanate => Carbamate. Cyanate + H+ + HCO3- <=> CO2 + Carbamate (R03546, EC 4.2.1.104). Catalysed by cyanate lyase: cynS (PQ457_19945).
  Hydroxylamine => Ammonia. Ammonia + NAD+ + H2O <=> Hydroxylamine + NADH + H+ (R00143, EC 1.7.99.1). Catalysed by hydroxylamine reductase: hcp (PQ457_12390).
  2-Nitropropane => Nitrite. Ethylnitronate + Oxygen + Reduced FMN <=> Acetaldehyde + Nitrite + FMN + H2O (R00025, EC 1.13.12.16). Catalysed by nitronate monooxygenase: PQ457_06555.
  Nitrile => Ammonia. Nitrile + 2 H2O <=> Carboxylate + Ammonia (R00540, EC 3.5.5.1). Catalysed by nitrilase: PQ457_19775, PQ457_20940, PQ457_21950.

This pathway is Nitrogen metabolism - Novosphingobium humi.
KEGG pathway nhum00910
Class: Metabolism > Energy metabolism

The biological process of the nitrogen cycle is a complex interplay among different microorganisms catalyzing different reactions, where nitrogen is found in various oxidation states ranging from +5 in nitrate to -3 in ammonia. The core nitrogen cycle involves four reduction pathways and two oxidation pathways. Nitrogen fixation is the process of reducing atmospheric molecular nitrogen to ammonia, a biologically useful reduced form incorporated into amino acids and other vital compounds. The ability of fixing atmospheric nitrogen by the nitrogenase enzyme complex is present in restricted prokaryotes (diazotrophs). The other reduction pathways are assimilatory nitrate reduction and dissimilatory nitrate reduction both for conversion to ammonia, and denitrification. Denitrification is a respiration in which nitrate or nitrite is reduced as a terminal electron acceptor under low oxygen or anoxic conditions, producing gaseous nitrogen compounds (N2, NO and N2O) to the atmosphere. The two oxidation pathways are nitrification and anaerobic ammonium oxidation (anammox). Nitrification is the oxidation of ammonia (NH3) with oxygen into nitrite followed by the oxidation of nitrite into nitrate. The first step is performed by ammonia-oxidizing microorganisms (e.g., Nitrosomonas and Nitrosococcus) and the second step by nitrite-oxidizing microorganisms (e.g., Nitrobacter). Anammox is a biochemical process of oxidizing ammonium (NH4+) into dinitrogen gas (N2) using nitrite as an electron acceptor. It occurs in the anammoxosome, a membrane bound compartment inside the cytoplasm, of anammox bacteria (e.g., Planctomycetes).

## Modules complete in this genome
  Assimilatory nitrate reduction, nitrate => ammonia (M00531)
